# Protein homeostasis > ubiquitin-proteasome system > membrane-associated protein degradation > ER-associated protein degradation (ERAD) > HRD1 E3 ubiquitin ligase complex > substrate recruitment component OS9

Organism: Oryza sativa Kitaake
Source: MapMan bin assignment (PLAZA 5.0)

Genes assigned to this bin (1):
- OsKitaake06g231300

Identifier: 19.2.4.2.1.4
Parent bin: Protein homeostasis > ubiquitin-proteasome system > membrane-associated protein degradation > ER-associated protein degradation (ERAD) > HRD1 E3 ubiquitin ligase complex
